AGORA2 Peptostreptococcus russellii Calf135: Cholesterol metabolism
Organism: Peptostreptococcus russellii Calf135
4 reactions and 5 genes.
Reactions are grouped by the subsystem they have in other AGORA2 strains.

- Dimethylallyl diphosphate + Isopentenyl diphosphate → Geranyl diphosphate + Diphosphate in the cytoplasm. Dimethylallyltranstransferase (EC 2.5.1.1), encoded by unknown genes and BMY82_RS00315 and unknown gene.
- Geranyl diphosphate + Isopentenyl diphosphate → Farnesyl diphosphate + Diphosphate in the cytoplasm. Geranyltranstransferase (EC 2.5.1.10), encoded by BMY82_RS00315 and unknown genes.
- Farnesyl diphosphate + Isopentenyl diphosphate → 2-trans,6-trans,10-trans-geranylgeranyl diphosphate(3-) + Diphosphate in the cytoplasm. Farnesyltranstransferase (EC 2.5.1.29), encoded by BMY82_RS02635 or BMY82_RS03315 or BMY82_RS01890.
- Farnesyl diphosphate + Isopentenyl diphosphate → Diphosphate + trans,trans,cis-Geranylgeranyl diphosphate in the cytoplasm. Farnesyltranstransferase (Trans, Trans, Cis-Geranylgeranyl Diphosphate-Generating) (EC 2.5.1.-), encoded by BMY82_RS05800.